Trehalose biosynthesis in Haematobacter genomosp. 1

Class: Glycan biosynthesis. Proteins placed by automatic annotation (unreviewed entries).

Member: alpha,alpha-trehalose-phosphate synthase (UDP-forming) (EC 2.4.1.15). Genes: otsA (CDV49_15600, A0A212A8K4)
  D-glucose 6-phosphate + UDP-alpha-D-glucose = alpha,alpha-trehalose 6-phosphate + UDP + H(+) [RHEA:18889]
Member: trehalose-phosphatase (EC 3.1.3.12). Genes: otsB (CDV49_15605, A0A212A8A4)
  alpha,alpha-trehalose 6-phosphate + H2O = alpha,alpha-trehalose + phosphate [RHEA:23420]
